# Cell cycle organisation > mitosis and meiosis > chromosome segregation > centromere assembly and maintenance > chromosome passenger complex (CPC) > component INCENP/WYRD

Organism: Aquilegia oxysepala
Source: MapMan bin assignment (PLAZA 5.0)

Genes assigned to this bin (2):
- Aqoxy4G00052
- Aqoxy4G02292

Identifier: 13.3.2.2.1.2
Parent bin: Cell cycle organisation > mitosis and meiosis > chromosome segregation > centromere assembly and maintenance > chromosome passenger complex (CPC)
